A KEGG organism pathway
Organism: Clostridium hylemonae (Prokaryotes > Bacteria > Clostridia > Lachnoclostridium)
Derived from the reference map by orthology, which does not show that the pathway is active here.

[Reactions]
  L-Glutamate => L-Glutamyl 5-phosphate. ATP + L-Glutamate <=> ADP + L-Glutamyl 5-phosphate (R00239, EC 2.7.2.11). Catalysed by glutamate 5-kinase: proB (CE91St63_10300).
  L-Glutamyl 5-phosphate => L-Glutamate 5-semialdehyde. L-Glutamate 5-semialdehyde + Orthophosphate + NADP+ <=> L-Glutamyl 5-phosphate + NADPH + H+ (R03313, EC 1.2.1.41). Catalysed by glutamate-5-semialdehyde dehydrogenase: proA (CE91St63_10310).

Name of this pathway: Carbapenem biosynthesis - Clostridium hylemonae
KEGG pathway chyl00332
Class: Metabolism > Biosynthesis of other secondary metabolites
